# DCAR_007880 targets

Organism: Daucus carota
Source: PlantRegMap
Method: promoter scan with the factor's binding motif, no further support

Genes with the motif in their promoter (708):
DCAR_000055 DCAR_000636 DCAR_000712 DCAR_000715 DCAR_000744 DCAR_000779 DCAR_000811 DCAR_000843 DCAR_000943 DCAR_000957 DCAR_001115 DCAR_001125 DCAR_001144 DCAR_001146 DCAR_001222 DCAR_001380 DCAR_001381 DCAR_001435 DCAR_001546 DCAR_001555 DCAR_001567 DCAR_001591 DCAR_001601 DCAR_001631 DCAR_001655
DCAR_001672 DCAR_001693 DCAR_001726 DCAR_001727 DCAR_001733 DCAR_001843 DCAR_001949 DCAR_001950 DCAR_001952 DCAR_002108 DCAR_002147 DCAR_002282 DCAR_002313 DCAR_002319 DCAR_002357 DCAR_002438 DCAR_002460 DCAR_002479 DCAR_002565 DCAR_002609 DCAR_002687 DCAR_002728 DCAR_002762 DCAR_002773 DCAR_002939
DCAR_002942 DCAR_002953 DCAR_002985 DCAR_002995 DCAR_003153 DCAR_003223 DCAR_003225 DCAR_003266 DCAR_003275 DCAR_003448 DCAR_003458 DCAR_003515 DCAR_003545 DCAR_003548 DCAR_003565 DCAR_003590 DCAR_003594 DCAR_003611 DCAR_003624 DCAR_003648 DCAR_003716 DCAR_003771 DCAR_003862 DCAR_003917 DCAR_003928
DCAR_003944 DCAR_003997 DCAR_004053 DCAR_004054 DCAR_004087 DCAR_004127 DCAR_004149 DCAR_004207 DCAR_004321 DCAR_004322 DCAR_004329 DCAR_004450 DCAR_004515 DCAR_004520 DCAR_004583 DCAR_004638 DCAR_004663 DCAR_004720 DCAR_004722 DCAR_004737 DCAR_004738 DCAR_004931 DCAR_004963 DCAR_004967 DCAR_004989
DCAR_005014 DCAR_005023 DCAR_005079 DCAR_005200 DCAR_005270 DCAR_005289 DCAR_005335 DCAR_005426 DCAR_005457 DCAR_005470 DCAR_005631 DCAR_005643 DCAR_005660 DCAR_005673 DCAR_005805 DCAR_005872 DCAR_005905 DCAR_006006 DCAR_006018 DCAR_006032 DCAR_006105 DCAR_006129 DCAR_006138 DCAR_006218 DCAR_006221
DCAR_006234 DCAR_006241 DCAR_006266 DCAR_006380 DCAR_006430 DCAR_006453 DCAR_006524 DCAR_006559 DCAR_006575 DCAR_006620 DCAR_006656 DCAR_006738 DCAR_006739 DCAR_006792 DCAR_006817 DCAR_006825 DCAR_006832 DCAR_006846 DCAR_006864 DCAR_006874 DCAR_006938 DCAR_007002 DCAR_007102 DCAR_007209 DCAR_007242
DCAR_007255 DCAR_007268 DCAR_007294 DCAR_007316 DCAR_007363 DCAR_007365 DCAR_007414 DCAR_007432 DCAR_007440 DCAR_007470 DCAR_007481 DCAR_007570 DCAR_007638 DCAR_007664 DCAR_007749 DCAR_007798 DCAR_007815 DCAR_007895 DCAR_007918 DCAR_007962 DCAR_008039 DCAR_008071 DCAR_008306 DCAR_008359 DCAR_008410
DCAR_008454 DCAR_008516 DCAR_008537 DCAR_008564 DCAR_008845 DCAR_008876 DCAR_008907 DCAR_008967 DCAR_009033 DCAR_009065 DCAR_009161 DCAR_009163 DCAR_009195 DCAR_009257 DCAR_009348 DCAR_009445 DCAR_009569 DCAR_009648 DCAR_009733 DCAR_009780 DCAR_009803 DCAR_009855 DCAR_009896 DCAR_009910 DCAR_010053
DCAR_010096 DCAR_010100 DCAR_010220 DCAR_010309 DCAR_010414 DCAR_010415 DCAR_010429 DCAR_010446 DCAR_010458 DCAR_010467 DCAR_010485 DCAR_010497 DCAR_010574 DCAR_010649 DCAR_010652 DCAR_010701 DCAR_010748 DCAR_010825 DCAR_010837 DCAR_010846 DCAR_010946 DCAR_010950 DCAR_011048 DCAR_011056 DCAR_011088
DCAR_011189 DCAR_011262 DCAR_011283 DCAR_011650 DCAR_011702 DCAR_011731 DCAR_011794 DCAR_011812 DCAR_011813 DCAR_011819 DCAR_011823 DCAR_011838 DCAR_011967 DCAR_012070 DCAR_012077 DCAR_012089 DCAR_012138 DCAR_012170 DCAR_012196 DCAR_012229 DCAR_012290 DCAR_012296 DCAR_012422 DCAR_012441 DCAR_012453
DCAR_012509 DCAR_012543 DCAR_012590 DCAR_012591 DCAR_012687 DCAR_012688 DCAR_012696 DCAR_012769 DCAR_012771 DCAR_012788 DCAR_012810 DCAR_012813 DCAR_012870 DCAR_012873 DCAR_012941 DCAR_012966 DCAR_012975 DCAR_012997 DCAR_013029 DCAR_013082 DCAR_013101 DCAR_013120 DCAR_013121 DCAR_013133 DCAR_013165
DCAR_013179 DCAR_013252 DCAR_013255 DCAR_013349 DCAR_013422 DCAR_013527 DCAR_013535 DCAR_013569 DCAR_013601 DCAR_013608 DCAR_013683 DCAR_013738 DCAR_013756 DCAR_013780 DCAR_013858 DCAR_013863 DCAR_013868 DCAR_013882 DCAR_013952 DCAR_013978 DCAR_013979 DCAR_014138 DCAR_014203 DCAR_014232 DCAR_014233
DCAR_014241 DCAR_014259 DCAR_014291 DCAR_014298 DCAR_014364 DCAR_014403 DCAR_014408 DCAR_014584 DCAR_014591 DCAR_014613 DCAR_014627 DCAR_014631 DCAR_014693 DCAR_014703 DCAR_014790 DCAR_014798 DCAR_014877 DCAR_014885 DCAR_014894 DCAR_014895 DCAR_014896 DCAR_014973 DCAR_014999 DCAR_015025 DCAR_015045
DCAR_015051 DCAR_015083 DCAR_015098 DCAR_015125 DCAR_015146 DCAR_015177 DCAR_015239 DCAR_015269 DCAR_015297 DCAR_015302 DCAR_015424 DCAR_015458 DCAR_015459 DCAR_015562 DCAR_015563 DCAR_015674 DCAR_015676 DCAR_015734 DCAR_015796 DCAR_015864 DCAR_015870 DCAR_015871 DCAR_015876 DCAR_016037 DCAR_016038
DCAR_016131 DCAR_016211 DCAR_016292 DCAR_016310 DCAR_016417 DCAR_016423 DCAR_016457 DCAR_016503 DCAR_016504 DCAR_016513 DCAR_016579 DCAR_016640 DCAR_016654 DCAR_016661 DCAR_016699 DCAR_016782 DCAR_016823 DCAR_016888 DCAR_016916 DCAR_016966 DCAR_016987 DCAR_016988 DCAR_017003 DCAR_017051 DCAR_017055
DCAR_017364 DCAR_017414 DCAR_017493 DCAR_017544 DCAR_017548 DCAR_017569 DCAR_017599 DCAR_017604 DCAR_017631 DCAR_017667 DCAR_017677 DCAR_017713 DCAR_017903 DCAR_017928 DCAR_017976 DCAR_017979 DCAR_018036 DCAR_018191 DCAR_018245 DCAR_018358 DCAR_018369 DCAR_018405 DCAR_018408 DCAR_018468 DCAR_018474
DCAR_018500 DCAR_018512 DCAR_018546 DCAR_018551 DCAR_018603 DCAR_018624 DCAR_018634 DCAR_018772 DCAR_018874 DCAR_018907 DCAR_018958 DCAR_018988 DCAR_019003 DCAR_019102 DCAR_019273 DCAR_019279 DCAR_019330 DCAR_019347 DCAR_019348 DCAR_019382 DCAR_019395 DCAR_019408 DCAR_019432 DCAR_019473 DCAR_019507
DCAR_019544 DCAR_019552 DCAR_019572 DCAR_019625 DCAR_019637 DCAR_019707 DCAR_019817 DCAR_019877 DCAR_019909 DCAR_019927 DCAR_020000 DCAR_020052 DCAR_020079 DCAR_020111 DCAR_020170 DCAR_020184 DCAR_020200 DCAR_020227 DCAR_020228 DCAR_020238 DCAR_020423 DCAR_020472 DCAR_020511 DCAR_020548 DCAR_020555
DCAR_020610 DCAR_020665 DCAR_020695 DCAR_020759 DCAR_020787 DCAR_020809 DCAR_020857 DCAR_020894 DCAR_020909 DCAR_020974 DCAR_021084 DCAR_021094 DCAR_021139 DCAR_021201 DCAR_021257 DCAR_021283 DCAR_021420 DCAR_021422 DCAR_021426 DCAR_021441 DCAR_021488 DCAR_021508 DCAR_021509 DCAR_021510 DCAR_021515
DCAR_021671 DCAR_021691 DCAR_021727 DCAR_021736 DCAR_021751 DCAR_021776 DCAR_021810 DCAR_021900 DCAR_021930 DCAR_022035 DCAR_022129 DCAR_022156 DCAR_022158 DCAR_022161 DCAR_022172 DCAR_022261 DCAR_022270 DCAR_022306 DCAR_022408 DCAR_022447 DCAR_022461 DCAR_022479 DCAR_022482 DCAR_022484 DCAR_022512
DCAR_022533 DCAR_022565 DCAR_022700 DCAR_022730 DCAR_022756 DCAR_022790 DCAR_022821 DCAR_022836 DCAR_022864 DCAR_022895 DCAR_022916 DCAR_022944 DCAR_022972 DCAR_023143 DCAR_023263 DCAR_023287 DCAR_023370 DCAR_023372 DCAR_023377 DCAR_023443 DCAR_023536 DCAR_023619 DCAR_023642 DCAR_023653 DCAR_023656
DCAR_023927 DCAR_023956 DCAR_023990 DCAR_024020 DCAR_024032 DCAR_024153 DCAR_024207 DCAR_024277 DCAR_024306 DCAR_024321 DCAR_024395 DCAR_024418 DCAR_024428 DCAR_024461 DCAR_024480 DCAR_024635 DCAR_024637 DCAR_024681 DCAR_024706 DCAR_024716 DCAR_024762 DCAR_024842 DCAR_024908 DCAR_024944 DCAR_025008
DCAR_025131 DCAR_025172 DCAR_025211 DCAR_025238 DCAR_025273 DCAR_025288 DCAR_025307 DCAR_025308 DCAR_025313 DCAR_025412 DCAR_025519 DCAR_025550 DCAR_025634 DCAR_025646 DCAR_025698 DCAR_025772 DCAR_025814 DCAR_026006 DCAR_026047 DCAR_026115 DCAR_026123 DCAR_026299 DCAR_026350 DCAR_026354 DCAR_026365
DCAR_026400 DCAR_026401 DCAR_026407 DCAR_026466 DCAR_026492 DCAR_026655 DCAR_026656 DCAR_026670 DCAR_026720 DCAR_026736 DCAR_026748 DCAR_026874 DCAR_026916 DCAR_026921 DCAR_026976 DCAR_026990 DCAR_027049 DCAR_027075 DCAR_027110 DCAR_027114 DCAR_027165 DCAR_027166 DCAR_027188 DCAR_027195 DCAR_027354
DCAR_027358 DCAR_027443 DCAR_027450 DCAR_027453 DCAR_027600 DCAR_027630 DCAR_027633 DCAR_027678 DCAR_027703 DCAR_027705 DCAR_027770 DCAR_027875 DCAR_027891 DCAR_027892 DCAR_027893 DCAR_028011 DCAR_028074 DCAR_028126 DCAR_028186 DCAR_028250 DCAR_028328 DCAR_028366 DCAR_028426 DCAR_028449 DCAR_028493
DCAR_028539 DCAR_028549 DCAR_028577 DCAR_028720 DCAR_028810 DCAR_028883 DCAR_028891 DCAR_028893 DCAR_028898 DCAR_028904 DCAR_028958 DCAR_028996 DCAR_029062 DCAR_029237 DCAR_029251 DCAR_029360 DCAR_029364 DCAR_029443 DCAR_029473 DCAR_029489 DCAR_029537 DCAR_029561 DCAR_029565 DCAR_029750 DCAR_029762
DCAR_029786 DCAR_029952 DCAR_029968 DCAR_030027 DCAR_030036 DCAR_030073 DCAR_030079 DCAR_030098 DCAR_030204 DCAR_030232 DCAR_030233 DCAR_030234 DCAR_030256 DCAR_030297 DCAR_030330 DCAR_030335 DCAR_030390 DCAR_030405 DCAR_030488 DCAR_030489 DCAR_030531 DCAR_030579 DCAR_030591 DCAR_030608 DCAR_030621
DCAR_030623 DCAR_030739 DCAR_030799 DCAR_030811 DCAR_030855 DCAR_030949 DCAR_031051 DCAR_031059 DCAR_031082 DCAR_031245 DCAR_031246 DCAR_031304 DCAR_031338 DCAR_031341 DCAR_031393 DCAR_031423 DCAR_031493 DCAR_031502 DCAR_031583 DCAR_031743 DCAR_031799 DCAR_031801 DCAR_031819 DCAR_032040 DCAR_032091
DCAR_032099 DCAR_032153 DCAR_032245 DCAR_032284 DCAR_032289 DCAR_032336 DCAR_032339 DCAR_032442
